Organism: Musa acuminata
Source: BananaCyc enzyme list, placed on PMN pathways by enzyme name (computationally predicted pathway/genome database)

Steps:
1. IMP + H2O + NAD+ <=> XMP + NADH + H+ (EC 1.1.1.205)
   enzyme: inosine 5'-monophosphate dehydrogenase, encoded by MA05_G20350, MA11_G21660, MA11_G21670, MA11_G21680, MA08_G12640
2. XMP + H2O + L-glutamine + ATP => 2 H+ + L-glutamate + GMP + diphosphate + AMP (EC 6.3.5.2)
   enzyme: xanthosine-5'-phosphate:L-glutamine amido-ligase (AMP-forming), encoded by MA01_G08670, MA01_G08680, MA01_G08690, MA03_G14600
3. ATP + GMP <=> ADP + GDP (EC 2.7.4.8)
   enzyme: guanylate kinase, encoded by MA06_G10140, MA06_G26800, MA01_G22190, MA09_G05120
4. ATP + GDP => ADP + GTP (EC 2.7.4.6)
   no enzyme is linked to this step in the database
5. GDP + a reduced thioredoxin => dGDP + an oxidized thioredoxin + H2O (EC 1.17.4.1)
   enzyme: ribonucleoside-diphosphate reductase, encoded by MA09_G29950, MA09_G30130, MA11_G17300, MA06_G08030, MA06_G20960, MA06_G22150, MA09_G01430
6. ATP + dGDP => ADP + dGTP (EC 2.7.4.6)
   no enzyme is linked to this step in the database

Genes (20): MA05_G20350, MA11_G21660, MA11_G21670, MA11_G21680, MA08_G12640, MA01_G08670, MA01_G08680, MA01_G08690, MA03_G14600, MA06_G10140, MA06_G26800, MA01_G22190, MA09_G05120, MA09_G29950, MA09_G30130, MA11_G17300, MA06_G08030, MA06_G20960, MA06_G22150, MA09_G01430

This is the pathway superpathway of guanosine nucleotides de novo biosynthesis I

Identifier: PWY-7228
Pathway class: Purine Nucleotide De Novo Biosynthesis
Sub-pathways: guanosine deoxyribonucleotides de novo biosynthesis I; guanosine ribonucleotides de novo biosynthesis
Linked pathways: IMP -> Inosine-5'-phosphate Biosynthesis
Evidence in the reference record: computational
